LPS lipid A biosynthesis in Alkaliphilus peptidifermentans DSM 18978

Class: Bacterial outer membrane biogenesis. Proteins placed by automatic annotation (unreviewed entries).

Member: glucosamine-1-phosphate N-acetyltransferase (EC 2.3.1.157); UDP-N-acetylglucosamine diphosphorylase (EC 2.7.7.23). Genes: glmU (SAMN03080606_00189, A0A1G5ALF8)
  alpha-D-glucosamine 1-phosphate + acetyl-CoA = N-acetyl-alpha-D-glucosamine 1-phosphate + CoA + H(+) [RHEA:13725]
  N-acetyl-alpha-D-glucosamine 1-phosphate + UTP + H(+) = UDP-N-acetyl-alpha-D-glucosamine + diphosphate [RHEA:13509]
